# Vesicle trafficking > target membrane tethering > Exocyst complex > SEC5 component

Organism: Arabidopsis thaliana
Source: MapMan bin assignment (Mercator4 X4, Ensembl Plants 39)

Genes assigned to this bin (1):
- SEC5B (Exocyst complex component SEC5)

Identifier: 22.7.3.3
Parent bin: Vesicle trafficking > target membrane tethering > Exocyst complex
